# Sulfur metabolism - Citrobacter sedlakii
KEGG pathway csed00920
Organism: Citrobacter sedlakii (Prokaryotes > Bacteria > Enterobacteria > Citrobacter)
The steps and any description are KEGG's general ones. This genome's genes are matched to them by orthology.
Class: Metabolism > Energy metabolism

Sulfur is an essential element for life and the metabolism of organic sulfur compounds plays an important role in the global sulfur cycle. Sulfur occurs in various oxidation states ranging from +6 in sulfate to -2 in sulfide (H2S). Sulfate reduction can occur in both an energy consuming assimilatory pathway and an energy producing dissimilatory pathway. The assimilatory pathway, which is found in a wide range of organisms, produces reduced sulfur compounds for the biosynthesis of S-containing amino acids and does not lead to direct excretion of sulfide. In the dissimilatory pathway, which is restricted to obligatory anaerobic bacterial and archaeal lineages, sulfate (or sulfur) is the terminal electron acceptor of the respiratory chain producing large quantities of inorganic sulfide. Both pathways start from the activation of sulfate by reaction with ATP to form adenylyl sulfate (APS). In the assimilatory pathway APS is converted to 3'-phosphoadenylyl sulfate (PAPS) and then reduced to sulfite, and sulfite is further reduced to sulfide by the assimilatory sulfite reductase. In the dissimilatory pathway APS is directly reduced to sulfite, and sulfite is further reduced to sulfide by the dissimilatory sulfite reductase. The capacity for oxidation of sulfur is quite widespread among bacteria and archaea, comprising phototrophs and chemolithoautotrophs. The SOX (sulfur-oxidation) system is a well-known sulfur oxidation pathway and is found in both photosynthetic and non-photosynthetic sulfur-oxidizing bacteria. Green sulfur bacteria and purple sulfur bacteria carry out anoxygenic photosynthesis with reduced sulfur compounds such as sulfide and elemental sulfur, as well as thiosulfate (in some species with the SOX system), as the electron donor for photoautotrophic growth. In some chemolithoautotrophic sulfur oxidizers (such as Thiobacillus denitrificans), it has been suggested that dissimilatory sulfur reduction enzymes operate in the reverse direction, forming a sulfur oxidation pathway from sulfite to APS and then to sulfate.

[Assimilatory sulfate reduction, sulfate => H2S (module M00176, complete in this genome)]
1) Sulfate <=> Adenylyl sulfate. ATP + Sulfate <=> Diphosphate + Adenylyl sulfate (R00529, EC 2.7.7.4). Catalysed by sulfate adenylyltransferase subunit 1: cysN (JY391_04660); sulfate adenylyltransferase subunit 2: cysD (JY391_04655).
2) Adenylyl sulfate => 3'-Phosphoadenylyl sulfate. ATP + Adenylyl sulfate <=> ADP + 3'-Phosphoadenylyl sulfate (R00509, EC 2.7.1.25). Catalysed by adenylylsulfate kinase: cysC (JY391_04665).
3) 3'-Phosphoadenylyl sulfate => Sulfite. Thioredoxin + 3'-Phosphoadenylyl sulfate <=> Thioredoxin disulfide + Sulfite + Adenosine 3',5'-bisphosphate (R02021, EC 1.8.4.8). Catalysed by phosphoadenosine phosphosulfate reductase: cysH (JY391_04625).
4) Sulfite <=> Hydrogen sulfide. Hydrogen sulfide + 3 NADP+ + 3 H2O <=> Sulfite + 3 NADPH + 3 H+ (R00858, EC 1.8.1.2). Catalysed by sulfite reductase (NADPH) flavoprotein alpha-component: cysJ (JY391_04615); sulfite reductase (NADPH) hemoprotein beta-component: cysI (JY391_04620).

[Cysteine biosynthesis, serine => cysteine (module M00021, complete in this genome)]
1) L-Serine => O-Acetyl-L-serine. L-Serine + Acetyl-CoA <=> O-Acetyl-L-serine + CoA (R00586, EC 2.3.1.30). Catalysed by serine O-acetyltransferase: cysE (JY391_00670).
2) O-Acetyl-L-serine + Hydrogen sulfide => L-Cysteine. O-Acetyl-L-serine + Hydrogen sulfide <=> L-Cysteine + Acetate (R00897, EC 2.5.1.47). Catalysed by cysteine synthase: cysK (JY391_06930), JY391_16435.

[Further reactions]
3'-Phosphoadenylyl sulfate => Adenylyl sulfate. 3'-Phosphoadenylyl sulfate + H2O <=> Adenylyl sulfate + Orthophosphate (R00508, EC 3.1.3.7). Catalysed by 3'(2'), 5'-bisphosphate nucleotidase: cysQ (JY391_19700).
O-Succinyl-L-homoserine + Hydrogen sulfide => Succinate + L-Homocysteine. O-Succinyl-L-homoserine + Hydrogen sulfide <=> L-Homocysteine + Succinate (R01288, EC 2.5.1.48). Catalysed by cystathionine gamma-synthase: metB (JY391_21375).
Dimethyl sulfoxide => Dimethyl sulfide. Dimethyl sulfide + Menaquinone + H2O <=> Dimethyl sulfoxide + Menaquinol (R09501, EC 1.8.5.3). Catalysed by anaerobic dimethyl sulfoxide reductase subunit A: JY391_20435; anaerobic dimethyl sulfoxide reductase subunit B: dmsB (JY391_13745), dmsB (JY391_20430); anaerobic dimethyl sulfoxide reductase subunit C: JY391_20425.
Thiosulfate => Sulfite. Thiosulfate + Cyanide ion <=> Sulfite + Thiocyanate (R01931, EC 2.8.1.1). Catalysed by thiosulfate/3-mercaptopyruvate sulfurtransferase: sseA (JY391_06430); thiosulfate sulfurtransferase: glpE (JY391_01745).
Thiosulfate <=> Hydrogen sulfide + Sulfite. Thiosulfate + Menaquinol <=> Sulfite + Hydrogen sulfide + Menaquinone (R10149, EC 1.8.5.5). Catalysed by thiosulfate reductase cytochrome b subunit: JY391_11955.
Tetrathionate => Thiosulfate. Tetrathionate + 2 e- <=> 2 Thiosulfate (R10150). Catalysed by tetrathionate reductase subunit A: ttrA (JY391_06585); tetrathionate reductase subunit B: ttrB (JY391_06575); tetrathionate reductase subunit C: ttrC (JY391_06580).
L-Homoserine => O-Succinyl-L-homoserine. Succinyl-CoA + L-Homoserine <=> CoA + O-Succinyl-L-homoserine (R01777, EC 2.3.1.46). Catalysed by homoserine O-succinyltransferase/O-acetyltransferase: metA (JY391_21000).

[Other genes on the map]
cysP (JY391_06870): thiosulfate/sulfate ABC transporter substrate-binding protein CysP [K02048]
cysT (JY391_06875): sulfate/thiosulfate ABC transporter permease CysT [K02046]
cysW (JY391_06880): sulfate/thiosulfate ABC transporter permease CysW [K02047]
cysA (JY391_06885): sulfate/thiosulfate ABC transporter ATP-binding protein CysA [K02045; EC 7.3.2.3]
JY391_21480: sulfate ABC transporter substrate-binding protein [K23163]

[Compounds on the reference map, across all species]
Acetate; Succinate; 3'-Phosphoadenylyl sulfate; Adenosine 3',5'-bisphosphate; Sulfate; L-Serine; L-Methionine; Acetaldehyde; Sulfur; Sulfite; L-Cysteine; L-Homocysteine; Propanoate; Adenylyl sulfate; Taurine; L-Homoserine; Hydrogen sulfide; Thiosulfate; Methanethiol; Acrylic acid; Dimethyl sulfide; Propenoyl-CoA; O-Acetyl-L-serine; 3-Hydroxypropanoate; O-Succinyl-L-homoserine; 4-Methylthio-2-oxobutanoic acid; Trithionate; Tetrathionate; S-Methyl-L-methionine; 2-(Methylthio)ethanesulfonate; S,S-Dimethyl-beta-propiothetin; 3-(Methylthio)propanoate; Dimethyl sulfone; Dimethyl sulfoxide; Methanesulfonic acid; Alkanesulfonate; S-Sulfanylglutathione; Polysulfide; 3-(Methylthio)propanoyl-CoA; 3-(Methylthio)acryloyl-CoA; (2R)-2-Hydroxy-4-(methylsulfanyl)butanoate; (2R)-4-(Dimethylsulfaniumyl)-2-hydroxybutanoate; Protein-trisulfide; 3-Aminopropyl(dimethyl)sulfanium; 3-Dimethylsulfoniopropionaldehyde

[Modules complete in this genome]
Cysteine biosynthesis, serine => cysteine (M00021)
Assimilatory sulfate reduction, sulfate => H2S (M00176)

[Related pathways]
Glycine, serine and threonine metabolism; Cysteine and methionine metabolism; Propanoate metabolism; Methane metabolism; Other carbon fixation pathways
